Pathway: Glycolysis / Gluconeogenesis - Loxodonta africana (African savanna elephant)
KEGG pathway lav00010
Organism: Loxodonta africana (African savanna elephant) (Eukaryotes > Animals > Mammals > Proboscidea)
Derived from the reference map by orthology, which does not show that the pathway is active here.
Class: Metabolism > Carbohydrate metabolism

Glycolysis is the process of converting glucose into pyruvate and generating small amounts of ATP (energy) and NADH (reducing power). It is a central pathway that produces important precursor metabolites: six-carbon compounds of glucose-6P and fructose-6P and three-carbon compounds of glycerone-P, glyceraldehyde-3P, glycerate-3P, phosphoenolpyruvate, and pyruvate. Acetyl-CoA, another important precursor metabolite, is produced by oxidative decarboxylation of pyruvate. When the enzyme genes of this pathway are examined in completely sequenced genomes, the reaction steps of three-carbon compounds from glycerone-P to pyruvate form a conserved core module, which is found in almost all organisms and which sometimes contains operon structures in bacterial genomes. Gluconeogenesis is a synthesis pathway of glucose from noncarbohydrate precursors. It is essentially a reversal of glycolysis with minor variations of alternative paths.

Glycolysis (Embden-Meyerhof pathway), glucose => pyruvate (module M00001, complete in this genome):
1. alpha-D-Glucose => alpha-D-Glucose 6-phosphate. ATP + alpha-D-Glucose <=> ADP + alpha-D-Glucose 6-phosphate (R01786, EC 2.7.1.1, 2.7.1.2). Catalysed by hexokinase: HK2 (100660114), HK3 (100661681), HK1 (100669094), HKDC1 (100677445); glucokinase: GCK (100658238). Alternatively: alpha-D-Glucose + ADP <=> alpha-D-Glucose 6-phosphate + AMP (R09085, EC 2.7.1.147). Catalysed by ADP-dependent glucokinase: ADPGK (100662497).
2. alpha-D-Glucose 6-phosphate <=> D-Fructose 6-phosphate (R13199, EC 5.3.1.9). Catalysed by glucose-6-phosphate isomerase: GPI (100655186).
3. D-Fructose 6-phosphate => D-Fructose 1,6-bisphosphate. ATP + D-Fructose 6-phosphate <=> ADP + D-Fructose 1,6-bisphosphate (R00756, EC 2.7.1.11). Catalysed by 6-phosphofructokinase 1: PFKL (100660422), PFKP (100661148), PFKM (100676111).
4. D-Fructose 1,6-bisphosphate <=> Glycerone phosphate + D-Glyceraldehyde 3-phosphate (R01068, EC 4.1.2.13). Catalysed by fructose-bisphosphate aldolase, class I: ALDOA (100659088), ALDOC (100667421), ALDOB (100669934).
5. Glycerone phosphate <=> D-Glyceraldehyde 3-phosphate. D-Glyceraldehyde 3-phosphate <=> Glycerone phosphate (R01015, EC 5.3.1.1). Catalysed by triosephosphate isomerase (TIM): TPI1 (100675851).
6. D-Glyceraldehyde 3-phosphate <=> 3-Phospho-D-glyceroyl phosphate. D-Glyceraldehyde 3-phosphate + Orthophosphate + NAD+ <=> 3-Phospho-D-glyceroyl phosphate + NADH + H+ (R01061, EC 1.2.1.12). Catalysed by glyceraldehyde 3-phosphate dehydrogenase (phosphorylating): GAPDH (100141375), 104845884, 104846724; glyceraldehyde-3-phosphate dehydrogenase (phosphorylating), spermatogenic: GAPDHS (100657964).
7. 3-Phospho-D-glyceroyl phosphate <=> 3-Phospho-D-glycerate. ATP + 3-Phospho-D-glycerate <=> ADP + 3-Phospho-D-glyceroyl phosphate (R01512, EC 2.7.2.3). Catalysed by phosphoglycerate kinase: PGK1 (100657075), PGK2 (100673913).
8. 3-Phospho-D-glycerate <=> 2-Phospho-D-glycerate. 2-Phospho-D-glycerate <=> 3-Phospho-D-glycerate (R01518, EC 5.4.2.11). Catalysed by 2,3-bisphosphoglycerate-dependent phosphoglycerate mutase: PGAM2 (100657095), PGAM1 (100672423); bisphosphoglycerate/phosphoglycerate mutase: BPGM (100673907).
9. 2-Phospho-D-glycerate <=> Phosphoenolpyruvate. 2-Phospho-D-glycerate <=> Phosphoenolpyruvate + H2O (R00658, EC 4.2.1.11). Catalysed by enolase 1/2/3: ENO3 (100654441), ENO1 (100668262), ENO2 (100676421); enolase 4: ENO4 (100676131).
10. Phosphoenolpyruvate => Pyruvate. ATP + Pyruvate <=> ADP + Phosphoenolpyruvate (R00200, EC 2.7.1.40). Catalysed by pyruvate kinase: PKM (100676056); pyruvate kinase isozymes R/L: PKLR (100659553).

Gluconeogenesis, oxaloacetate => fructose-6P (module M00003, complete in this genome):
1. Oxaloacetate => Phosphoenolpyruvate. GTP + Oxaloacetate <=> GDP + Phosphoenolpyruvate + CO2 (R00431, EC 4.1.1.32). Catalysed by phosphoenolpyruvate carboxykinase (GTP): PCK2 (100676836), PCK1 (100677220). Alternatively: ITP + Oxaloacetate <=> IDP + Phosphoenolpyruvate + CO2 (R00726, EC 4.1.1.32). Catalysed by phosphoenolpyruvate carboxykinase (GTP): PCK2, PCK1.
2. Phosphoenolpyruvate <=> 2-Phospho-D-glycerate. Reaction R00658 (ENO3, ENO1, ENO2, ENO4), as in step 9 of module M00001.
3. 2-Phospho-D-glycerate <=> 3-Phospho-D-glycerate. Reaction R01518 (PGAM2, PGAM1, BPGM), as in step 8 of module M00001.
4. 3-Phospho-D-glycerate <=> 3-Phospho-D-glyceroyl phosphate. Reaction R01512 (PGK1, PGK2), as in step 7 of module M00001.
5. 3-Phospho-D-glyceroyl phosphate <=> D-Glyceraldehyde 3-phosphate. Reaction R01061 (GAPDH, 104845884, 104846724, GAPDHS), as in step 6 of module M00001.
6. D-Glyceraldehyde 3-phosphate <=> Glycerone phosphate. Reaction R01015 (TPI1), as in step 5 of module M00001.
7. Glycerone phosphate + D-Glyceraldehyde 3-phosphate <=> D-Fructose 1,6-bisphosphate. Reaction R01068 (ALDOA, ALDOC, ALDOB), as in step 4 of module M00001.
8. D-Fructose 1,6-bisphosphate => D-Fructose 6-phosphate. D-Fructose 1,6-bisphosphate + H2O <=> D-Fructose 6-phosphate + Orthophosphate (R00762, EC 3.1.3.11). Catalysed by fructose-1,6-bisphosphatase I: FBP1 (100657235), FBP2 (100676689).

Pyruvate oxidation, pyruvate => acetyl-CoA (module M00307, complete in this genome):
1. Pyruvate + Thiamin diphosphate => 2-(alpha-Hydroxyethyl)thiamine diphosphate. Pyruvate + Thiamin diphosphate <=> 2-(alpha-Hydroxyethyl)thiamine diphosphate + CO2 (R00014, EC 1.2.4.1). Catalysed by pyruvate dehydrogenase E1 component subunit alpha: PDHA2 (100653931), PDHA1 (100660992); pyruvate dehydrogenase E1 component subunit beta: PDHB (100654022).
2. 2-(alpha-Hydroxyethyl)thiamine diphosphate + Enzyme N6-(lipoyl)lysine <=> [Dihydrolipoyllysine-residue acetyltransferase] S-acetyldihydrolipoyllysine + Thiamin diphosphate (R03270, EC 1.2.4.1). Catalysed by pyruvate dehydrogenase E1 component subunit alpha: PDHA2, PDHA1; pyruvate dehydrogenase E1 component subunit beta: PDHB.
3. [Dihydrolipoyllysine-residue acetyltransferase] S-acetyldihydrolipoyllysine <=> Acetyl-CoA + Enzyme N6-(dihydrolipoyl)lysine. Acetyl-CoA + Enzyme N6-(dihydrolipoyl)lysine <=> CoA + [Dihydrolipoyllysine-residue acetyltransferase] S-acetyldihydrolipoyllysine (R02569, EC 2.3.1.12). Catalysed by pyruvate dehydrogenase E2 component (dihydrolipoyllysine-residue acetyltransferase): DLAT (100667237).
* Alternative to steps 1-3: Pyruvate => Acetyl-CoA. Pyruvate + CoA + NAD+ <=> Acetyl-CoA + CO2 + NADH + H+ (R00209, EC 1.2.1.104). Catalysed by pyruvate dehydrogenase E1 component subunit alpha: PDHA2, PDHA1; pyruvate dehydrogenase E1 component subunit beta: PDHB; dihydrolipoyl dehydrogenase: DLD (100675555); pyruvate dehydrogenase E2 component (dihydrolipoyllysine-residue acetyltransferase): DLAT.
4. Enzyme N6-(dihydrolipoyl)lysine <=> Enzyme N6-(lipoyl)lysine. Enzyme N6-(dihydrolipoyl)lysine + NAD+ <=> Enzyme N6-(lipoyl)lysine + NADH + H+ (R07618, EC 1.8.1.4). Catalysed by dihydrolipoyl dehydrogenase: DLD.

Further reactions:
* alpha-D-Glucose <=> beta-D-Glucose (R01602, EC 5.1.3.3). Catalysed by aldose 1-epimerase: GALM (100655756).
* beta-D-Glucose => beta-D-Glucose 6-phosphate. ATP + beta-D-Glucose <=> ADP + beta-D-Glucose 6-phosphate (R01600, EC 2.7.1.1, 2.7.1.2). Catalysed by hexokinase: HK2, HK3, HK1, HKDC1; glucokinase: GCK.
* beta-D-Glucose <=> beta-D-Glucose 6-phosphate. beta-D-Glucose + ADP <=> beta-D-Glucose 6-phosphate + AMP (R09086, EC 2.7.1.147). Catalysed by ADP-dependent glucokinase: ADPGK.
* alpha-D-Glucose 6-phosphate => alpha-D-Glucose. alpha-D-Glucose 6-phosphate + H2O <=> alpha-D-Glucose + Orthophosphate (R01788, EC 3.1.3.9). Catalysed by glucose-6-phosphatase: G6PC3 (100657260), G6PC2 (100670402), G6PC1 (100676625).
* alpha-D-Glucose 6-phosphate <=> beta-D-Glucose 6-phosphate (R02739, EC 5.3.1.9). Catalysed by glucose-6-phosphate isomerase: GPI.
* alpha-D-Glucose 6-phosphate <=> beta-D-Fructose 6-phosphate (R02740, EC 5.3.1.9). Catalysed by glucose-6-phosphate isomerase: GPI.
* 3-Phospho-D-glyceroyl phosphate <=> 2,3-Bisphospho-D-glycerate (R01662, EC 5.4.2.4). Catalysed by bisphosphoglycerate/phosphoglycerate mutase: BPGM.
* 2,3-Bisphospho-D-glycerate <=> 3-Phospho-D-glycerate. 2,3-Bisphospho-D-glycerate + Protein histidine <=> 3-Phospho-D-glycerate + Protein N(tau)-phospho-L-histidine (R01516, EC 5.4.2.11). Catalysed by bisphosphoglycerate/phosphoglycerate mutase: BPGM.
* 2,3-Bisphospho-D-glycerate => 2-Phospho-D-glycerate. 2,3-Bisphospho-D-glycerate + H2O <=> 2-Phospho-D-glycerate + Orthophosphate (R09532, EC 3.1.3.80). Catalysed by multiple inositol-polyphosphate phosphatase / 2,3-bisphosphoglycerate 3-phosphatase: MINPP1 (100661711).
* Acetate => Acetyl-CoA. ATP + Acetate + CoA <=> AMP + Diphosphate + Acetyl-CoA (R00235, EC 6.2.1.1). Catalysed by acetyl-CoA synthetase: ACSS2 (100666460), ACSS1 (100671469).
* Acetaldehyde <=> Acetate. Acetaldehyde + NAD+ + H2O <=> Acetate + NADH + H+ (R00710, EC 1.2.1.3). Catalysed by aldehyde dehydrogenase (NAD+): ALDH2 (100657192), ALDH16A1 (100657230), ALDH3A2 (100657295), ALDH1B1 (100674891); aldehyde dehydrogenase family 9 member A1: ALDH9A1 (100654610); aldehyde dehydrogenase family 7 member A1: ALDH7A1 (100656260).
* Acetaldehyde <=> Acetate. Acetaldehyde + NADP+ + H2O <=> Acetate + NADPH + H+ (R00711, EC 1.2.1.5). Catalysed by aldehyde dehydrogenase (NAD(P)+): 100657867, ALDH3B1 (100667345), 100667915.
* (S)-Lactate <=> Pyruvate. (S)-Lactate + NAD+ <=> Pyruvate + NADH + H+ (R00703, EC 1.1.1.27). Catalysed by L-lactate dehydrogenase: LDHB (100658459), LDHAL6A (100658577), 100667269, LDHC (100667968), 100668729.
* Ethanol <=> Acetaldehyde. Ethanol + NADP+ <=> Acetaldehyde + NADPH + H+ (R00746, EC 1.1.1.2). Catalysed by alcohol dehydrogenase (NADP+): 100674073, AKR1A1 (100674353).
* Ethanol <=> Acetaldehyde. Ethanol + NAD+ <=> Acetaldehyde + NADH + H+ (R00754, EC 1.1.1.1). Catalysed by S-(hydroxymethyl)glutathione dehydrogenase / alcohol dehydrogenase: 100670136; alcohol dehydrogenase 1/7: 100657066, 100657356, 100657924, 100658488, 100658769; alcohol dehydrogenase 6: 100673473.
* D-Glucose 1-phosphate <=> alpha-D-Glucose 6-phosphate (R00959, EC 5.4.2.2). Catalysed by phosphoglucomutase: PGM1 (100667216); phosphoglucomutase / phosphopentomutase: PGM2 (100671091).

Modules complete in this genome:
* Glycolysis, core module involving three-carbon compounds (M00002)
* Gluconeogenesis, oxaloacetate => fructose-6P (M00003)
* Glycolysis (Embden-Meyerhof pathway), glucose => pyruvate (M00001)
* Pyruvate oxidation, pyruvate => acetyl-CoA (M00307)
